Glycogen biosynthesis in Paracoccus yeei

Class: Glycan biosynthesis. Proteins placed by automatic annotation (unreviewed entries).

Member: glucose-1-phosphate adenylyltransferase (EC 2.7.7.27). Genes: glgC (A6J80_13450, A0A1V0GTR2)
  alpha-D-glucose 1-phosphate + ATP + H(+) = ADP-alpha-D-glucose + diphosphate [RHEA:12120]
Member: starch synthase (EC 2.4.1.21). Genes: glgA (A6J80_13445, A0A1V0GTS4)
  [(1->4)-alpha-D-glucosyl](n) + ADP-alpha-D-glucose = [(1->4)-alpha-D-glucosyl](n+1) + ADP + H(+) [RHEA:18189]
Other members. Genes: glgB (A6J80_13455, A0A1V0GTR0)
